Phosphonate and phosphinate metabolism - Burkholderia glumae BGR1
KEGG pathway bgl00440
Organism: Burkholderia glumae BGR1 (Prokaryotes > Bacteria > Betaproteobacteria > Burkholderia)
Derived from the reference map by orthology, which does not show that the pathway is active here.
Class: Metabolism > Metabolism of other amino acids

Natural products containing carbon-phosphorous bonds, so-called C-P compounds, are derivatives of phosphonate and phosphinate with substitution of alkyl group for hydrogen of phosphorus-hydrogen bonds. C-P compounds have been found in many organisms, but only protists and bacteria, mostly Actinobacteria, have biosynthetic capacity. A common reaction in the biosynthetic pathway is C-P bond forming reaction from phosphoenolpyruvate (PEP) to phosphonopyruvate (PnPy) catalyzed by PEP phosphomutase. 2-Aminoethylphosphonate (AEP) is the most abundant C-P compound in the natural world. AEP derivatives include phosphonoprotein, phosphonoglycan, and phosphonolipid. Other known C-P compounds are bioactive substances used in medicine (antibiotics) and agriculture (herbicide) such as fosfomycin, FR-33289, rhizocticin, and bialaphos.

Reactions
- Phosphoenolpyruvate <=> 3-Phosphonopyruvate (R00661, EC 5.4.2.9). Catalysed by phosphoenolpyruvate phosphomutase: bglu_2g13460.
- 3-Phosphonopyruvate => Phosphonoacetaldehyde. 3-Phosphonopyruvate <=> Phosphonoacetaldehyde + CO2 (R04053, EC 4.1.1.82). Catalysed by phosphonopyruvate decarboxylase: bglu_2g13470.
- Phosphonoacetaldehyde => Acetaldehyde. Phosphonoacetaldehyde + H2O <=> Acetaldehyde + Orthophosphate (R00747, EC 3.11.1.1). Catalysed by phosphonoacetaldehyde hydrolase: bglu_2g19570.
- Phosphonoacetate => Acetate. Phosphonoacetate + H2O <=> Acetate + Orthophosphate (R00318, EC 3.11.1.2). Catalysed by phosphonoacetate hydrolase: bglu_2g03940.
- 2-Aminoethylphosphonate => Phosphonoacetaldehyde. 2-Aminoethylphosphonate + Pyruvate <=> Phosphonoacetaldehyde + L-Alanine (R04152, EC 2.6.1.37). Catalysed by 2-aminoethylphosphonate-pyruvate transaminase: bglu_2g03890, bglu_2g13480.
